Organism: Streptomyces atratus. Proteins placed by automatic annotation (unreviewed entries).

Member: glucosamine-1-phosphate N-acetyltransferase (EC 2.3.1.157); UDP-N-acetylglucosamine diphosphorylase (EC 2.7.7.23). Genes: glmU (SAMN02787144_1016143, A0A1K2E2Z4)
  alpha-D-glucosamine 1-phosphate + acetyl-CoA = N-acetyl-alpha-D-glucosamine 1-phosphate + CoA + H(+) [RHEA:13725]
  N-acetyl-alpha-D-glucosamine 1-phosphate + UTP + H(+) = UDP-N-acetyl-alpha-D-glucosamine + diphosphate [RHEA:13509]

Pathway: LPS lipid A biosynthesis (bacterial outer membrane biogenesis) in Streptomyces atratus.
